Vesicle trafficking > endocytic trafficking > ESCRT-mediated sorting > ESCRT-III complex > associated component FREE1
Sorghum bicolor, MapMan bin assignment (PLAZA 5.0)

Identifier: 22.4.1.3.7
Parent bin: Vesicle trafficking > endocytic trafficking > ESCRT-mediated sorting > ESCRT-III complex

Genes assigned to this bin (2):
- LOC8069206 (protein FREE1)
- LOC8055675 (protein FREE1)
